# Vancomycin resistance - Kaistella daneshvariae
KEGG pathway kda01502
Organism: Kaistella daneshvariae (Prokaryotes > Bacteria > Bacteroidota > Kaistella)
Projected from a reference pathway through KEGG orthologs, so not all of it need apply to this organism.
Only part of this genome's gene assignments is listed here.
Class: Human Diseases > Drug resistance: antimicrobial

[Genes]
* EIB71_04330: phospho-N-acetylmuramoyl-pentapeptide-transferase [K01000; EC 2.7.8.13]
* EIB71_04580: bifunctional UDP-N-acetylmuramoyl-tripeptide:D-alanyl-D-alanine ligase/alanine racemase [K01798; EC 5.1.1.1, 6.3.2.10]
* EIB71_06765: D-alanine--D-alanine ligase [K01921; EC 6.3.2.4]
* murF (EIB71_01000): UDP-N-acetylmuramoyl-tripeptide--D-alanyl-D-alanine ligase [K01929; EC 6.3.2.10]
* murG (EIB71_04345): undecaprenyldiphospho-muramoylpentapeptide beta-N-acetylglucosaminyltransferase [K02563; EC 2.4.1.227]
